# Map2k4
Organism: Mus musculus (translated from human by orthology)
Modification: phosphorylation
Evidence: text mining, prediction, high-throughput screens or automatic expansion of pathway diagrams; not curated as such by hand; the effect may be indirect
Protein name: Dual specificity mitogen-activated protein kinase kinase 4

Proteins and sites reported downstream:
1. Ar: Ser630 [REACH; PMID 21820033, 24424504]
2. Eif4a2: Ser80 [PhosphoNetworks]; Thr82 [PhosphoNetworks]
3. Mapk12: Thr183 [PhosphoNetworks]
4. Mdm4: Ser341 [PhosphoNetworks]
5. Prkcd: Thr505 [NCI-PID; PMID 11335711]
6. Stat3: Ser727 [REACH; PMID 19997066, 24662938]